ABC transporters - Collimonas arenae
KEGG pathway care02010
Organism: Collimonas arenae (Prokaryotes > Bacteria > Betaproteobacteria > Collimonas)
The steps and any description are KEGG's general ones. This genome's genes are matched to them by orthology.
Class: Environmental Information Processing > Membrane transport

Interactions and regulation (reference wiring, genes placed by orthology)
- Key: -> activation, -| inhibition, => induced expression, =| repressed expression, --- binding, -+- dissociation, ..> indirect effect, -/- lost interaction, ... state change.
- Sulfate/Thiosulfate is linked to the complex of cysA + cysW + cysT (relation type not given)
- Orthophosphate is linked to the complex of pstB + pstA + pstC + pstS (relation type not given)
- Nitrate/Nitrite/Cyanate is linked to the complex of LT85_4524 [nrtC] + LT85_4525 [nrtB] + LT85_4526 [nrtA] (relation type not given)
- L-Lysine/L-Arginine/L-Ornithine is linked to the complex of hisQ + hisM + hisP (relation type not given)
- Orthophosphoric monoester is linked to the complex of LT85_4681 [phnC] + phnE + LT85_4680 [phnD]/LT85_0178 [phnD] (relation type not given)
- L-Histidine is linked to the complex of hisP + hisQ + hisM + LT85_2500 [hisJ] (relation type not given)
- Lipopolysaccharide is linked to the complex of tagH + rfbD (relation type not given)
- Taurine is linked to the complex of tauB + tauC + tauA (relation type not given)
- Alkanesulfonate is linked to the complex of ssuB/LT85_1824 [ssuB]/LT85_2146 [ssuB] + LT85_1539 [ssuC]/LT85_2147 [ssuC]/LT85_1825 [ssuC] + LT85_1536 [ssuA] group (LT85_1536 [ssuA], LT85_1537 [ssuA], LT85_2145 [ssuA], LT85_1823 [ssuA]) (relation type not given)
- L-Glutamate/L-Aspartate is linked to the complex of gltL + gltJ + gltK + gltI (relation type not given)
- Spermidine/Putrescine is linked to the complex of potA + potB + potC + potD (relation type not given)
- Fe3+ is linked to the complex of LT85_4657 [afuC]/LT85_4997 [afuC] + LT85_4659 [afuB]/LT85_4998 [afuB] + LT85_4656 [afuA]/LT85_4999 [afuA] (relation type not given)
- Molybdate is linked to the complex of modC + modB + modA/LT85_1967 [modA]/LT85_4190 [modA] (relation type not given)
- L-Cystine is linked to the complex of LT85_3485 [tcyB] + LT85_3484 [tcyA] (relation type not given)
- Lipoprotein is linked to the complex of lolD + lolC (relation type not given)
- Lipopolysaccharide is linked to the complex of lptB + LT85_4037 [lptG] + LT85_4038 [lptF] (relation type not given)
- Maltose/Maltodextrin is linked to ugpC group (ugpC, LT85_1992 [malK], LT85_3717 [malK], LT85_3327 [msmX]) (relation type not given)
- Betaine/Choline/L-Proline is linked to the complex of proV + proW + proX/LT85_1430 [proX]/LT85_1463 [proX] (relation type not given)
- Betaine/Choline/L-Proline is linked to the complex of proV/yehX + proW/yehW/yehY + proX/yehZ (relation type not given)
- Galactose oligosaccharide/Cyclomaltodextrin/Maltodextrin is linked to ugpC group (relation type not given)
- L-Valine/L-Leucine/L-Isoleucine is linked to the complex of livF/LT85_2252 [livF] + livG/livF + livG/livM + livH/LT85_4625 [livH] + LT85_1646 [livK] group (LT85_1646 [livK], LT85_0117 [livK], LT85_2951 [livK], LT85_4008 [livK], LT85_4567 [livK], LT85_0758 [livK], LT85_1073 [livK], LT85_1074 [livK], LT85_1075 [livK], LT85_2798 [livK], LT85_4966 [livK], LT85_1841 [livK], LT85_2849 [livK], LT85_3947 [livK], LT85_4626 [livK], LT85_0642 [livK], LT85_4060 [livK]) (relation type not given)
- Melibiose/Raffinose/Isomaltotriose is linked to the complex of ugpC/LT85_3327 [msmX] + LT85_1993 [msmG] + LT85_1994 [msmF] + LT85_1995 [msmE] (relation type not given)
- Mannitol/D-Sorbitol is linked to the complex of ugpC group + LT85_3715 [smoG] + LT85_3714 [smoF] + LT85_3713 [smoE] (relation type not given)
- D-Methionine is linked to the complex of LT85_3210 [metN]/LT85_4265 [metN] + LT85_3211 [metI]/LT85_4266 [metI] + LT85_3212 [metQ]/LT85_4267 [metQ]/LT85_0768 [metQ] (relation type not given)
- Urea is linked to the complex of urtE + urtD + urtC + urtB + urtA (relation type not given)
- Sucrose/Maltose/alpha,alpha-Trehalose is linked to ugpC/LT85_3327 [msmX] (relation type not given)
- Dipeptide/Heme/5-Aminolevulinate is linked to the complex of dppF + dppD + dppC + dppB + LT85_1933 [dppA]/LT85_1938 [dppA] (relation type not given)
- alpha,alpha-Trehalose/Maltose is linked to LT85_1992 [malK]/LT85_3717 [malK] (relation type not given)
- Glutathione is linked to the complex of dppD + dppC + dppB + LT85_0655 [gsiB] (relation type not given)
- Cellobiose is linked to ugpC/LT85_3327 [msmX] (relation type not given)
- alpha-1,5-L-Arabinobiose/alpha-1,5-L-Arabinotriose/alpha-1,5-L-Arabinotetraose is linked to ugpC/LT85_3327 [msmX] (relation type not given)
- Chitobiose is linked to ugpC/LT85_3327 [msmX] (relation type not given)
- Phospholipid is linked to the complex of LT85_0561 [mlaF]/LT85_4792 [mlaF]/LT85_3798 [mlaF] + yrbE group (yrbE, LT85_4791 [mlaE], LT85_2657 [mlaE], LT85_3797 [mlaE]) + yrbC + yrbD group (yrbD, LT85_4793 [mlaD], LT85_2658 [mlaD], LT85_3799 [mlaD]) + LT85_0566 [mlaB] (relation type not given)
- Coelichelin/Fe-enterobactin is linked to the complex of LT85_1809 [fagD] + LT85_1810 [fepD] + LT85_1812 [fepC] + LT85_1811 [fepG] (relation type not given)
- D-Glucose/D-Mannose is linked to the complex of ugpC/LT85_3327 [msmX] + LT85_3326 [gtsC] + LT85_3325 [gtsB] + LT85_1996 [gtsA]/LT85_3324 [gtsA] (relation type not given)
- Adenosine/Inosine/Uridine is linked to the complex of LT85_4697 [bmpA]/LT85_0219 [bmpA] + LT85_0218 [nupC] + LT85_0216 [nupA] + LT85_0217 [nupB] (relation type not given)
- D-Xylose is linked to the complex of xylG + xylH + xylF (relation type not given)
- AI-2/D-Ribose/D-Xylose is linked to the complex of rbsA/LT85_1626 [rbsA] + xylH/rbsC + xylF group (xylF, rbsB, LT85_1601 [rbsB], LT85_2039 [rbsB]) (relation type not given)
- D-Galactofuranose is linked to the complex of ytfQ + ytfR + ytfF/ytfT (relation type not given)
- sn-Glycerol 3-phosphate is linked to the complex of ugpC + ugpE + ugpA + LT85_3602 [ugpB] (relation type not given)

Genes
- cysP (LT85_1534): Sulfate and thiosulfate binding protein CysP [K23163]
- cysT (LT85_1555): Sulfate transport system permease protein CysT [K02046]
- cysW (LT85_1556): Sulfate transport system permease protein CysW [K02047]
- cysA (LT85_1557): Sulfate and thiosulfate import ATP-binding protein CysA [K02045; EC 7.3.2.3]
- LT85_4526: Nitrate ABC transporter [K15576]
- LT85_4525: Cyanate ABC transporter [K15577]
- LT85_4524: Nitrate ABC transporter [K15578; EC 7.3.2.4]
- tauA (LT85_2675): Taurine-binding periplasmic protein TauA [K15551]
- tauC (LT85_2673): Taurine transport system permease protein TauC [K15552]
- tauB (LT85_2674): Taurine transport ATP-binding protein TauB [K10831; EC 7.6.2.7]
- LT85_1536: ABC-type nitrate/sulfonate/bicarbonate transport systems [K15553]
- LT85_1537: Alkanesulfonates-binding protein [K15553]
- LT85_2145: ABC-type nitrate/sulfonate/bicarbonate transport systems [K15553]
- LT85_1823: Hydroxymethylpyrimidine ABC transporter [K15553]
- LT85_1539: Alkanesulfonates transport system permease protein [K15554]
- LT85_2147: Alkanesulfonates transport system permease protein [K15554]
- LT85_1825: Alkanesulfonates transport system permease protein [K15554]
- ssuB (LT85_1540): Alkanesulfonates ABC transporter ATP-binding protein / Sulfonate ABC transporter [K15555; EC 7.6.2.14]
- LT85_1824: ABC-type nitrate/sulfonate/bicarbonate transport system [K15555; EC 7.6.2.14]
- LT85_2146: ABC-type nitrate/sulfonate/bicarbonate transport system [K15555; EC 7.6.2.14]
- modA (LT85_3184): Molybdenum ABC transporter [K02020]
- LT85_1967: putative ABC transport system [K02020]
- LT85_4190: Molybdenum-binding periplasmic protein [K02020]
- modB (LT85_3185): Molybdenum transport system permease protein ModB [K02018]
- modC (LT85_3186): Molybdenum transport ATP-binding protein ModC [K02017; EC 7.3.2.5]
- LT85_4656: Ferric iron ABC transporter [K02012]
- LT85_4999: Ferric iron ABC transporter [K02012]
- LT85_4659: Ferric iron ABC transporter [K02011]
- LT85_4998: Ferric iron ABC transporter [K02011]
- LT85_4657: Ferric iron ABC transporter [K02010; EC 7.2.2.7]
- LT85_4997: Nucleoside ABC transporter [K02010; EC 7.2.2.7]
- potD (LT85_0707): ABC transporter [K11069]
- potC (LT85_0706): Spermidine Putrescine ABC transporter permease component potC [K11070]
- potB (LT85_0705): Spermidine Putrescine ABC transporter permease component PotB [K11071]
- potA (LT85_0704): Putrescine transport ATP-binding protein PotA [K11072; EC 7.6.2.11]
- proX (LT85_3175): L-proline glycine betaine binding ABC transporter protein ProX [K02002]
- LT85_1430: Histidine ABC transporter [K02002]
- LT85_1463: Glycine betaine/L-proline ABC transporter [K02002]
- proX (LT85_1477): L-proline glycine betaine binding ABC transporter protein ProX [K02002]
- proW (LT85_1429): L-proline glycine betaine ABC transport system permease protein ProW [K02001]
- proW (LT85_1474): L-proline glycine betaine ABC transport system permease protein ProW [K02001]
- proV (LT85_1428): L-proline glycine betaine ABC transport system permease protein ProV [K02000; EC 7.6.2.9]
- proV (LT85_1473): L-proline glycine betaine ABC transport system permease protein ProV [K02000; EC 7.6.2.9]
- proX (LT85_3310): L-proline glycine betaine binding ABC transporter protein ProX [K05845]
- yehZ (LT85_2465): Osmoprotectant ABC transporter binding protein YehZ [K05845]
- proW (LT85_3309): L-proline glycine betaine ABC transport system permease protein ProW [K05846]
- proW (LT85_3311): L-proline glycine betaine ABC transport system permease protein ProW [K05846]
- yehW (LT85_2462): Osmoprotectant ABC transporter inner membrane protein YehW [K05846]
- yehY (LT85_2464): Osmoprotectant ABC transporter permease protein YehY [K05846]
- proV (LT85_3308): L-proline glycine betaine ABC transport system permease protein ProV [K05847; EC 7.6.2.9]
- yehX (LT85_2463): Osmoprotectant ABC transporter ATP-binding subunit YehX [K05847; EC 7.6.2.9]
- LT85_1992: Various polyols ABC transporter [K10111; EC 7.5.2.-]
- LT85_3717: Various polyols ABC transporter [K10111; EC 7.5.2.-]
- LT85_3327: Glycerol-3-phosphate ABC transporter [K10112; EC 7.5.2.-]
- ugpC (LT85_3028): Glycerol-3-phosphate ABC transporter [K10112; EC 7.5.2.-]
- LT85_1995: N-Acetyl-D-glucosamine ABC transport system [K10117]
- LT85_1994: N-Acetyl-D-glucosamine ABC transport system [K10118]
- LT85_1993: N-Acetyl-D-glucosamine ABC transport system [K10119]
- LT85_3713: Various polyols ABC transporter [K10227]
- LT85_3714: Various polyols ABC transporter [K10228]
- LT85_3715: Various polyols ABC transporter [K10229]
- araF (LT85_3460): L-arabinose-binding periplasmic protein precursor AraF [K10546]
- LT85_3458: L-arabinose transport system permease protein [K10547]
- araG (LT85_3459): L-arabinose transport ATP-binding protein AraG [K10548; EC 7.5.2.-]
- yrbC (LT85_0565): putative ABC transporter [K07323]
- yrbD (LT85_0563): putative ABC transporter [K02067]
- LT85_4793: ABC-type transport system involved in resistance to organic solvents [K02067]
- LT85_2658: Mce-family protein [K02067]
- LT85_3799: ABC-type transport system involved in resistance to organic solvents [K02067]
- yrbE (LT85_0562): putative ABC transporter [K02066]
- LT85_4791: ABC-type transport system involved in resistance to organic solvents [K02066]
- LT85_2657: ABC-type transport system ipermease component [K02066]
- LT85_3797: ABC-type transport system involved in resistance to organic solvents [K02066]
- LT85_0566: Anti-anti-sigma regulatory factor [K07122]
- LT85_0561: Methionine ABC transporter ATP-binding protein [K02065]
- LT85_4792: Methionine ABC transporter ATP-binding protein [K02065]
- LT85_3798: Methionine ABC transporter ATP-binding protein [K02065]
- LT85_4697: putative nucleoside ABC transporter [K07335]
- LT85_0219: Nucleoside ABC transporter [K07335]
- LT85_0217: Nucleoside ABC transporter [K23535]
- LT85_0218: Putative deoxyribose-specific ABC transporter [K23536]
- LT85_0216: ABC transporter ATP-binding protein [K23537]
- LT85_1996: ABC-type sugar transport system [K17315]
- LT85_3324: ABC-type sugar transport system [K17315]
- LT85_3325: ABC-type sugar transport system [K17316]
- LT85_3326: ABC-type sugar transport system [K17317]
- xylF (LT85_1628): Xylose ABC transporter [K10439]
- LT85_1601: putative fucose ABC transporter [K10439]
- rbsB (LT85_4667): Ribose ABC transport system [K10439]
- LT85_2039: Ribose ABC transporter [K10439]
- xylH (LT85_1627): Xylose ABC transporter [K10440]
- rbsC (LT85_4665): Ribose ABC transport system [K10440]
- rbsC (LT85_1600): Ribose ABC transport system [K10440]
- rbsA (LT85_1599): Ribose ABC transport system [K10441; EC 7.5.2.7]
- LT85_1626: ABC-type sugar transport system [K10441; EC 7.5.2.7]
- rbsA (LT85_4666): Ribose ABC transport system [K10441; EC 7.5.2.7]
- rbsD (LT85_4662): Ribose ABC transport system [K06726; EC 5.4.99.62]
- ytfQ (LT85_2337): Putative sugar ABC transport system [K23508]
- ytfF (LT85_2340): Putative sugar ABC transport system [K23509]
- ytfT (LT85_2339): Putative sugar ABC transport system [K23509]
- ytfR (LT85_2338): Putative sugar ABC transport system [K10820; EC 7.5.2.9]
- xylF (LT85_1352): Xylose ABC transporter [K10543]
- xylH (LT85_1354): Xylose ABC transporter [K10544]
- xylG (LT85_1353): D-xylose transport ATP-binding protein XylG [K10545; EC 7.5.2.10]
- LT85_3602: Glycerol-3-phosphate ABC transporter [K05813]
- ugpA (LT85_3603): Glycerol-3-phosphate ABC transporter [K05814]
- ugpE (LT85_3604): Glycerol-3-phosphate ABC transporter [K05815]
- ugpC (LT85_3605): Glycerol-3-phosphate ABC transporter [K05816; EC 7.6.2.10]
- pstS (LT85_2083): Phosphate ABC transporter [K02040]
- pstS (LT85_0263): Phosphate ABC transporter [K02040]
- pstS (LT85_1449): Phosphate ABC transporter [K02040]
- pstS (LT85_1450): Phosphate ABC transporter [K02040]
- pstC (LT85_2084): Phosphate transport system permease protein PstC [K02037]
- pstA (LT85_2085): Phosphate transport system permease protein PstA [K02038]
- pstB (LT85_2086): Phosphate transport ATP-binding protein PstB [K02036; EC 7.3.2.1]
- LT85_4680: Phosphonate ABC transporter phosphate-binding periplasmic component [K02044]
- LT85_0178: Phosphonate ABC transporter phosphate-binding periplasmic component [K02044]
- phnE (LT85_4679): Phosphonate ABC transporter permease protein phnE [K02042]
- LT85_4681: Phosphonate ABC transporter ATP-binding protein [K02041; EC 7.3.2.2]
- hisM (LT85_2503): Histidine ABC transporter [K10015]
- hisQ (LT85_2502): Histidine ABC transporter [K10016]
- hisP (LT85_2504): Histidine ABC transporter [K10017; EC 7.4.2.1]
- LT85_2500: Lysine-arginine-ornithine-binding periplasmic protein precursor [K10014]
- gltI (LT85_4533): Glutamate Aspartate periplasmic binding protein precursor GltI [K10001]
- gltK (LT85_4531): Glutamate Aspartate transport system permease protein GltK [K10002]
- gltJ (LT85_4532): Glutamate Aspartate transport system permease protein GltJ [K10003]
- gltL (LT85_4530): Glutamate Aspartate transport ATP-binding protein GltL [K10004; EC 7.4.2.1]
- LT85_3484: Amino acid ABC transporter [K02424]
- LT85_3485: Amino acid ABC transporter [K10009]
- LT85_1646: Leucine-, isoleucine-, valine-, threonine-, and alanine-binding protein [K01999]
- LT85_0117: Leucine-, isoleucine-, valine-, threonine-, and alanine-binding protein [K01999]
- LT85_2951: Branched-chain amino acid ABC transporter [K01999]
- LT85_4008: Leucine-, isoleucine-, valine-, threonine-, and alanine-binding protein [K01999]
- LT85_4567: Leucine-, isoleucine-, valine-, threonine-, and alanine-binding protein [K01999]
- LT85_0758: Branched-chain amino acid ABC transporter [K01999]
- LT85_1073: Leucine-, isoleucine-, valine-, threonine-, and alanine-binding protein [K01999]
- LT85_1074: Leucine-, isoleucine-, valine-, threonine-, and alanine-binding protein [K01999]
- LT85_1075: Leucine-, isoleucine-, valine-, threonine-, and alanine-binding protein [K01999]
- LT85_2798: Leucine-, isoleucine-, valine-, threonine-, and alanine-binding protein [K01999]
- LT85_4966: Leucine-, isoleucine-, valine-, threonine-, and alanine-binding protein [K01999]
- LT85_1841: Leucine-, isoleucine-, valine-, threonine-, and alanine-binding protein [K01999]
- LT85_2849: Branched-chain amino acid ABC transporter [K01999]
- LT85_3947: Branched-chain amino acid ABC transporter [K01999]
- LT85_4626: Leucine-, isoleucine-, valine-, threonine-, and alanine-binding protein [K01999]
- LT85_0642: Leucine-, isoleucine-, valine-, threonine-, and alanine-binding protein [K01999]
- LT85_4060: Leucine-, isoleucine-, valine-, threonine-, and alanine-binding protein [K01999]
- livH (LT85_1645): High-affinity branched-chain amino acid transport system permease protein LivH [K01997]
- livH (LT85_2249): High-affinity branched-chain amino acid transport system permease protein LivH [K01997]
- livH (LT85_2952): High-affinity branched-chain amino acid transport system permease protein LivH [K01997]
- livH (LT85_4965): High-affinity branched-chain amino acid transport system permease protein LivH [K01997]
- livH (LT85_2848): High-affinity branched-chain amino acid transport system permease protein LivH [K01997]
- livH (LT85_3530): High-affinity branched-chain amino acid transport system permease protein LivH [K01997]
- livH (LT85_3946): High-affinity branched-chain amino acid transport system permease protein LivH [K01997]
- LT85_4625: High-affinity branched-chain amino acid transport system permease protein LivH [K01997]
- livG (LT85_2847): Branched-chain amino acid transport ATP-binding protein LivG [K01995, K01998]
- livG (LT85_4624): Branched-chain amino acid transport ATP-binding protein LivG [K01995, K01998]
- livM (LT85_4964): Branched-chain amino acid transport system permease protein LivM [K01998]
- livM (LT85_1644): Branched-chain amino acid transport system permease protein LivM [K01998]
- livM (LT85_2250): Branched-chain amino acid transport system permease protein LivM [K01998]
- livM (LT85_3529): Branched-chain amino acid transport system permease protein LivM [K01998]
- livM (LT85_3945): Branched-chain amino acid transport system permease protein LivM [K01998]
- livM (LT85_2953): Branched-chain amino acid transport system permease protein LivM [K01998]
- livG (LT85_1643): Branched-chain amino acid transport ATP-binding protein LivG [K01995]
- livF (LT85_2251): Branched-chain amino acid transport ATP-binding protein LivG [K01995]
- livG (LT85_2954): Branched-chain amino acid transport ATP-binding protein LivG [K01995]
- livG (LT85_4968): Branched-chain amino acid transport ATP-binding protein LivG [K01995]
- livG (LT85_3528): Branched-chain amino acid transport ATP-binding protein LivG [K01995]
- livG (LT85_3944): Branched-chain amino acid transport ATP-binding protein LivG [K01995]
- livF (LT85_4623): Branched-chain amino acid transport ATP-binding protein LivF [K01996]
- livF (LT85_4967): Branched-chain amino acid transport ATP-binding protein LivF [K01996]
- livF (LT85_1642): Branched-chain amino acid transport ATP-binding protein LivF [K01996]
- LT85_2252: Branched-chain amino acid transport ATP-binding protein LivF [K01996]
- livF (LT85_2846): Branched-chain amino acid transport ATP-binding protein LivF [K01996]
- livF (LT85_3527): Branched-chain amino acid transport ATP-binding protein LivF [K01996]
- livF (LT85_3943): Branched-chain amino acid transport ATP-binding protein LivF [K01996]
- livF (LT85_2955): Branched-chain amino acid transport ATP-binding protein LivF [K01996]
- LT85_3212: Methionine ABC transporter substrate-binding protein [K02073]
- LT85_4267: Methionine ABC transporter substrate-binding protein [K02073]
- LT85_0768: Methionine ABC transporter substrate-binding protein [K02073]
- LT85_3211: Methionine ABC transporter permease protein [K02072]
- LT85_4266: Methionine ABC transporter permease protein [K02072]
- LT85_3210: Methionine ABC transporter ATP-binding protein [K02071]
- LT85_4265: Methionine ABC transporter ATP-binding protein [K02071]
- urtA (LT85_1742): Urea ABC transporter [K11959]
- urtB (LT85_1741): Urea ABC transporter [K11960]
- urtC (LT85_1740): Urea ABC transporter [K11961]
- urtD (LT85_1739): Urea ABC transporter [K11962]
- urtE (LT85_1738): Urea ABC transporter [K11963]
- LT85_1933: Dipeptide-binding ABC transporter [K12368]
- LT85_1938: Dipeptide-binding ABC transporter [K12368]
- dppB (LT85_1934): Dipeptide transport system permease protein DppB [K12369]
- dppC (LT85_1935): Dipeptide transport system permease protein DppC [K12370]
- dppD (LT85_1936): Dipeptide transport ATP-binding protein DppD [K12371]
- dppF (LT85_1937): Dipeptide transport ATP-binding protein DppF [K12372]
- LT85_0655: Dipeptide-binding ABC transporter [K13889]
- dppB (LT85_0654): Dipeptide transport system permease protein DppB [K13890]
- dppC (LT85_0653): Dipeptide transport system permease protein DppC [K13891]
- dppD (LT85_0656): Dipeptide transport ATP-binding protein DppD [K13892]
- LT85_1809: ABC-type Fe3+-siderophore transport system [K25286]
- LT85_1810: ABC-type Fe3+-siderophore transport system [K23186]
- LT85_1811: ABC-type Fe3+-siderophore transport system [K23187]
- LT85_1812: ABC-type Fe3+-siderophore transport system [K23188; EC 7.2.2.17, 7.2.2.-]
- rfbD (LT85_3691): O-antigen export system permease protein RfbD [K09690]
- tagH (LT85_3690): Teichoic acid export ATP-binding protein TagH [K09691; EC 7.5.2.14]
- lolC (LT85_1497): Lipoprotein releasing system transmembrane protein LolC [K09808]
- lolD (LT85_1498): Lipoprotein releasing system ATP-binding protein LolD [K09810; EC 7.6.2.-]
- LT85_4038: putative permease [K07091]
- LT85_4037: putative Permease [K11720]
- lptB (LT85_0455): Lipopolysaccharide ABC transporter [K06861; EC 7.5.2.5]
- ftsX (LT85_0630): Cell division protein FtsX [K09811]
- ftsE (LT85_0631): Cell division transporter [K09812]
- msbA (LT85_1184): Lipid A export ATP-binding/permease protein MsbA [K11085; EC 7.5.2.6]
- lapB (LT85_3990): Type I secretion system ATPase [K13409]
- LT85_0466: Type I secretion system ATPase [K13409]
- msbA (LT85_4537): Lipid A export ATP-binding/permease protein MsbA [K24821]
- msbA (LT85_3336): Lipid A export ATP-binding/permease protein MsbA [K18893]
- macB (LT85_2598): Macrolide export ATP-binding/permease protein MacB [K05685; EC 7.6.2.-]
- macB (LT85_1468): Macrolide export ATP-binding/permease protein MacB [K05685; EC 7.6.2.-]
